A KEGG organism pathway
Organism: Serpula lacrymans (Eukaryotes > Fungi > Basidiomycetes > Agaricomycetes)
Genes are placed on KEGG's reference pathway by orthology. The organism may not use every step.
Only part of this genome's gene assignments is listed here.

Reactions:
(GlcA)2 (GlcNAc)2 (S)2 => (GlcA)2 (GlcNAc)1 (S)2. G13038 + H2O <=> G13039 + N-Acetyl-D-glucosamine (R07816, EC 3.2.1.50). Catalysed by alpha-N-acetylglucosaminidase: SERLADRAFT_360548, SERLADRAFT_360995.
(Gal)1 (GlcNAc)2 (S)1 => (Gal)1 (GlcNAc)1 (S)1. G13074 + H2O <=> G01391 + N-Acetyl-D-glucosamine (R07809, EC 3.2.1.52). Catalysed by hexosaminidase: SERLADRAFT_361860, SERLADRAFT_470075.
(Gal)1 (GlcNAc)2 (S)2 => (Gal)1 (GlcNAc)1 (S)1. G13073 + H2O <=> G01391 + N-Acetyl-D-glucosamine 6-sulfate (R07810, EC 3.2.1.52). Catalysed by hexosaminidase: SERLADRAFT_361860, SERLADRAFT_470075.
(GlcA)1 (GlcNAc)2 <=> (GlcA)1 (GlcNAc)1. G00711 + H2O <=> G10008 + N-Acetyl-D-glucosamine (R10831, EC 3.2.1.52). Catalysed by beta-N-acetylhexosaminidase: SERLADRAFT_442475.

Name of this pathway: Glycosaminoglycan degradation - Serpula lacrymans
KEGG pathway sla00531
Class: Metabolism > Glycan biosynthesis and metabolism
